Peptidoglycan biosynthesis in Cytobacillus firmus

Class: Cell wall biogenesis. Proteins placed by automatic annotation (unreviewed entries).

Member: D-alanine--D-alanine ligase (EC 6.3.2.4). Genes: ddl (DFO70_11635, A0A366JKE1)
  2 D-alanine + ATP = D-alanyl-D-alanine + ADP + phosphate + H(+) [RHEA:11224]
Member: UDP-N-acetylmuramate dehydrogenase (EC 1.3.1.98). Genes: murB (DFO70_103184, A0A366K068)
  UDP-N-acetyl-alpha-D-muramate + NADP(+) = UDP-N-acetyl-3-O-(1-carboxyvinyl)-alpha-D-glucosamine + NADPH + H(+) [RHEA:12248]
Member: glutamate racemase (EC 5.1.1.3). Genes: murI (DFO70_105176, A0A366JX25)
  L-glutamate = D-glutamate [RHEA:12813]
Member: UDP-N-acetylmuramoyl-L-alanine--D-glutamate ligase (EC 6.3.2.9). Genes: murD (DFO70_103181, A0A366K069)
  UDP-N-acetyl-alpha-D-muramoyl-L-alanine + D-glutamate + ATP = UDP-N-acetyl-alpha-D-muramoyl-L-alanyl-D-glutamate + ADP + phosphate + H(+) [RHEA:16429]
Member: UDP-N-acetylglucosamine 1-carboxyvinyltransferase (EC 2.5.1.7). Genes: murA (DFO70_104241, A0A366JYX2), murA (DFO70_104183, A0A366K064)
  phosphoenolpyruvate + UDP-N-acetyl-alpha-D-glucosamine = UDP-N-acetyl-3-O-(1-carboxyvinyl)-alpha-D-glucosamine + phosphate [RHEA:18681]
Member: UDP-N-acetylmuramate--L-alanine ligase (EC 6.3.2.8). Genes: murC (DFO70_10547, A0A366JWQ6)
  UDP-N-acetyl-alpha-D-muramate + L-alanine + ATP = UDP-N-acetyl-alpha-D-muramoyl-L-alanine + ADP + phosphate + H(+) [RHEA:23372]
Member: UDP-N-acetylmuramoyl-L-alanyl-D-glutamate--2,6-diaminopimelate ligase (EC 6.3.2.13). Genes: murE (DFO70_103178, A0A366K1Z0)
  UDP-N-acetyl-alpha-D-muramoyl-L-alanyl-D-glutamate + meso-2,6-diaminopimelate + ATP = UDP-N-acetyl-alpha-D-muramoyl-L-alanyl-gamma-D-glutamyl-meso-2,6-diaminopimelate + ADP + phosphate + H(+) [RHEA:23676]
Member: UDP-N-acetylmuramoyl-tripeptide--D-alanyl-D-alanine ligase (EC 6.3.2.10). Genes: murF (DFO70_11634, A0A366JKE8)
  D-alanyl-D-alanine + UDP-N-acetyl-alpha-D-muramoyl-L-alanyl-gamma-D-glutamyl-meso-2,6-diaminopimelate + ATP = UDP-N-acetyl-alpha-D-muramoyl-L-alanyl-gamma-D-glutamyl-meso-2,6-diaminopimeloyl-D-alanyl-D-alanine + ADP + phosphate + H(+) [RHEA:28374]
Member: phospho-N-acetylmuramoyl-pentapeptide-transferase (EC 2.7.8.13). Genes: mraY (DFO70_103180, A0A366K071)
  UDP-N-acetyl-alpha-D-muramoyl-L-alanyl-gamma-D-glutamyl-meso-2,6-diaminopimeloyl-D-alanyl-D-alanine + di-trans,octa-cis-undecaprenyl phosphate = di-trans,octa-cis-undecaprenyl diphospho-N-acetyl-alpha-D-muramoyl-L-alanyl-D-glutamyl-meso-2,6-diaminopimeloyl-D-alanyl-D-alanine + UMP [RHEA:28386]
Member: undecaprenyldiphospho-muramoylpentapeptide beta-N-acetylglucosaminyltransferase (EC 2.4.1.227). Genes: murG (DFO70_103183, A0A366K1X0), murG (DFO70_101280, A0A366K774)
  di-trans,octa-cis-undecaprenyl diphospho-N-acetyl-alpha-D-muramoyl-L-alanyl-D-glutamyl-meso-2,6-diaminopimeloyl-D-alanyl-D-alanine + UDP-N-acetyl-alpha-D-glucosamine = di-trans,octa-cis-undecaprenyl diphospho-[N-acetyl-alpha-D-glucosaminyl-(1->4)]-N-acetyl-alpha-D-muramoyl-L-alanyl-D-glutamyl-meso-2,6-diaminopimeloyl-D-alanyl-D-alanine + UDP + H(+) [RHEA:31227]
Other members. Genes: DFO70_13318 (A0A366JGM5), amj (DFO70_1176, A0A366JK93), DFO70_111174 (A0A366JNP2), DFO70_111192 (A0A366JNP7), DFO70_111126 (A0A366JRK7), murE (DFO70_10756, A0A366JT31), DFO70_105380 (A0A366JXH6), DFO70_105292 (A0A366JYX1), DFO70_10441 (A0A366JZA2), DFO70_10366 (A0A366JZW5), DFO70_103177 (A0A366K1G3), amj (DFO70_102229, A0A366K2J7), DFO70_10247 (A0A366K310), DFO70_103176 (A0A366K3L5)
